Sphingolipid metabolism - Diuraphis noxia (Russian wheat aphid)
KEGG pathway dnx00600
Organism: Diuraphis noxia (Russian wheat aphid) (Eukaryotes > Animals > Insects > other Insecta)
Genes are placed on KEGG's reference pathway by orthology. The organism may not use every step.
Class: Metabolism > Lipid metabolism

Sphingosine biosynthesis (module M00099, complete in this genome):
1. Palmitoyl-CoA => 3-Dehydrosphinganine. Palmitoyl-CoA + L-Serine <=> 3-Dehydrosphinganine + CoA + CO2 (R01281, EC 2.3.1.50). Catalysed by serine palmitoyltransferase: lace (107165859), Spt-I (107169275).
2. 3-Dehydrosphinganine => Sphinganine. Sphinganine + NADP+ <=> 3-Dehydrosphinganine + NADPH + H+ (R02978, EC 1.1.1.102). Catalysed by 3-dehydrosphinganine reductase: Kdsr (107163595).
3. Sphinganine => Dihydroceramide. Acyl-CoA + Sphinganine <=> CoA + Dihydroceramide (R06517, EC 2.3.1.291). Catalysed by sphingoid base N-palmitoyltransferase: schlank (107162818).
4. Dihydroceramide => N-Acylsphingosine. Dihydroceramide + 2 Ferrocytochrome b5 + Oxygen + 2 H+ <=> N-Acylsphingosine + 2 Ferricytochrome b5 + 2 H2O (R06519, EC 1.14.19.17). Catalysed by sphingolipid 4-desaturase/C4-monooxygenase: ifc (107165376).
5. N-Acylsphingosine => Sphingosine. N-Acylsphingosine + H2O <=> Fatty acid + Sphingosine (R01494, EC 3.5.1.23). Catalysed by neutral ceramidase: CDase (107167451).

Sphingosine degradation (module M00100, complete in this genome):
1. Sphingosine => Sphingosine 1-phosphate. Sphingosine + ATP <=> Sphingosine 1-phosphate + ADP (R01926, EC 2.7.1.91). Catalysed by sphingosine kinase: 107173358.
2. Sphingosine 1-phosphate => Ethanolamine phosphate. Sphingosine 1-phosphate <=> Ethanolamine phosphate + Hexadecenal (R06516, EC 4.1.2.27). Catalysed by sphinganine-1-phosphate aldolase: Sply (107174033).

Further reactions:
* N-Acylsphingosine => Glucosylceramide. UDP-glucose + N-Acylsphingosine <=> UDP + Glucosylceramide (R01497, EC 2.4.1.80). Catalysed by ceramide glucosyltransferase: GlcT (107161385).
* Dihydroceramide => Sphinganine. Dihydroceramide + H2O <=> Fatty acid + Sphinganine (R06518, EC 3.5.1.23). Catalysed by dihydroceramidase: bwa (107171107); neutral ceramidase: CDase.
* Sphinganine => Sphinganine 1-phosphate. ATP + Sphinganine <=> ADP + Sphinganine 1-phosphate (R02976, EC 2.7.1.91). Catalysed by sphingosine kinase: 107173358.
* Sphinganine 1-phosphate => Ethanolamine phosphate. Sphinganine 1-phosphate <=> Ethanolamine phosphate + Hexadecanal (R02464, EC 4.1.2.27). Catalysed by sphinganine-1-phosphate aldolase: Sply.
* Sphinganine 1-phosphate => Sphinganine. Sphinganine 1-phosphate + H2O <=> Sphinganine + Orthophosphate (R06520, EC 3.1.3.4). Catalysed by phospholipid phosphatase: 107167884, 107170339, 107170343; sphingosine-1-phosphate phosphatase 1: 107169549.
* Phytoceramide => Phytosphingosine. Phytoceramide + H2O <=> Fatty acid + Phytosphingosine (R06528, EC 3.5.1.23). Catalysed by neutral ceramidase: CDase.
* Ceramide 1-phosphate => N-Acylsphingosine. Ceramide 1-phosphate + H2O <=> N-Acylsphingosine + Orthophosphate (R06522, EC 3.1.3.4). Catalysed by phospholipid phosphatase: 107167884, 107170339, 107170343; sphingosine-1-phosphate phosphatase 1: 107169549.
* Sphingomyelin => N-Acylsphingosine. Sphingomyelin + H2O <=> N-Acylsphingosine + Choline phosphate (R02541, EC 3.1.4.12). Catalysed by sphingomyelin phosphodiesterase: 107163986; sphingomyelin phosphodiesterase 2: nSMase (107165240).
* N-Acylsphingosine <=> Sphingomyelin. N-Acylsphingosine + Phosphatidylcholine <=> Sphingomyelin + 1,2-Diacyl-sn-glycerol (R08969, EC 2.7.8.27). Catalysed by sphingomyelin synthase / ceramide phosphoethanolamine synthase / phosphatidylethanolamine phospholipase C: 107173732.
* N-Acylsphingosine => Ceramide phosphoethanolamine. Phosphatidylethanolamine + N-Acylsphingosine <=> Ceramide phosphoethanolamine + 1,2-Diacyl-sn-glycerol (R13541, EC 2.7.8.48). Catalysed by sphingomyelin synthase / ceramide phosphoethanolamine synthase / phosphatidylethanolamine phospholipase C: 107173732; ceramide phosphoethanolamine synthase / phosphatidylethanolamine phospholipase C: 107173907.
* Sphingosine => N-Acylsphingosine. Acyl-CoA + Sphingosine <=> CoA + N-Acylsphingosine (R01496, EC 2.3.1.291). Catalysed by sphingoid base N-palmitoyltransferase: schlank.
* Glucosylceramide => N-Acylsphingosine. Glucosylceramide + H2O <=> D-Glucose + N-Acylsphingosine (R01498, EC 3.2.1.45). Catalysed by glucosylceramidase: 107173950; non-lysosomal glucosylceramidase: 107171484.
* Lactosylceramide => Glucosylceramide. Lactosylceramide + H2O <=> Glucosylceramide + D-Galactose (R03355, EC 3.2.1.23). Catalysed by beta-galactosidase: 107162394, 107162395, 107169442, 107171384.
* Gangliotriaosylceramide-II3 sulfate => Lactosylceramide sulfate. Gangliotriaosylceramide-II3 sulfate + H2O <=> Lactosylceramide sulfate + N-Acetyl-D-galactosamine (R12963, EC 3.2.1.52). Catalysed by hexosaminidase: 107162144, 107163805, 107173281.
* Sphingosine 1-phosphate => Sphingosine. Sphingosine 1-phosphate + H2O <=> Sphingosine + Orthophosphate (R06521, EC 3.1.3.4). Catalysed by phospholipid phosphatase: 107167884, 107170339, 107170343; sphingosine-1-phosphate phosphatase 1: 107169549.
* Globoside => alpha-D-Galactosyl-(1->4)-beta-D-galactosyl-(1->4)-beta-D-glucosyl-(1<->1)-ceramide. alpha-D-Galactosyl-(1->4)-beta-D-galactosyl-(1->4)-beta-D-glucosyl-(1<->1)-ceramide + N-Acetyl-D-galactosamine <=> Globoside + H2O (R04184, EC 3.2.1.52). Catalysed by hexosaminidase: 107162144, 107163805, 107173281.
* D-Galactosyl-N-acetyl-D-galactosaminyl-(N-acetylneuraminyl)-D-galactosyl-D-glucosylceramide => N-Acetyl-D-galactosaminyl-(N-acetylneuraminyl)-D-galactosyl-D-glucosylceramide. D-Galactosyl-N-acetyl-D-galactosaminyl-(N-acetylneuraminyl)-D-galactosyl-D-glucosylceramide + H2O <=> N-Acetyl-D-galactosaminyl-(N-acetylneuraminyl)-D-galactosyl-D-glucosylceramide + D-Galactose (R04633, EC 3.2.1.23). Catalysed by beta-galactosidase: 107162394, 107162395, 107169442, 107171384.
* N-Acetyl-D-galactosaminyl-(N-acetylneuraminyl)-D-galactosyl-D-glucosylceramide => GM3. N-Acetyl-D-galactosaminyl-(N-acetylneuraminyl)-D-galactosyl-D-glucosylceramide + H2O <=> GM3 + N-Acetyl-D-galactosamine (R04586, EC 3.2.1.52). Catalysed by hexosaminidase: 107162144, 107163805, 107173281.
* GA1 => GA2. GA1 + H2O <=> GA2 + D-Galactose (R05112, EC 3.2.1.23). Catalysed by beta-galactosidase: 107162394, 107162395, 107169442, 107171384.
* GA2 => Lactosylceramide. GA2 + H2O <=> Lactosylceramide + N-Acetyl-D-galactosamine (R03492, EC 3.2.1.52). Catalysed by hexosaminidase: 107162144, 107163805, 107173281.
* D-Glucosylsphingosine => Sphingosine. D-Glucosylsphingosine + H2O <=> D-Glucose + Sphingosine (R13178, EC 3.2.1.45). Catalysed by glucosylceramidase: 107173950; non-lysosomal glucosylceramidase: 107171484.

Other genes on the map:
* Sap-r (107166427): prosaposin-like [K12382]

Compounds on the reference map, across all species:
L-Serine; Palmitoyl-CoA; N-Acylsphingosine; Sphingosine; Ethanolamine phosphate; Sphingomyelin; Sphinganine; Sphinganine 1-phosphate; Glucosylceramide; Lactosylceramide; Psychosine; Galactosylceramide; 3-Dehydrosphinganine; Ceramide 1-phosphate; D-Glucosylsphingosine; Globoside; Lactosylceramide sulfate; Sphingosyl-phosphocholine; GM3; alpha-D-Galactosyl-(1->4)-beta-D-galactosyl-(1->4)-beta-D-glucosyl-(1<->1)-ceramide; N-Acetyl-D-galactosaminyl-(N-acetylneuraminyl)-D-galactosyl-D-glucosylceramide; D-Galactosyl-N-acetyl-D-galactosaminyl-(N-acetylneuraminyl)-D-galactosyl-D-glucosylceramide; Ceramide 2-aminoethylphosphonate; Ceramide phosphoethanolamine; Sphingosine 1-phosphate; Sulfatide; Digalactosylceramide; Digalactosylceramide sulfate; GM4; GA2; GA1; Dihydroceramide; Phytosphingosine; Phytoceramide; Gangliotriaosylceramide-II3 sulfate

Modules complete in this genome:
* Sphingosine biosynthesis (M00099)
* Sphingosine degradation (M00100)
* Ceramide biosynthesis (M00094)

Related pathways:
* Glycine, serine and threonine metabolism; Glycosphingolipid biosynthesis - lacto and neolacto series; Glycosphingolipid biosynthesis - globo and isoglobo series; Glycosphingolipid biosynthesis - ganglio series
